MapMan bin: Cellular respiration > tricarboxylic acid cycle > succinate dehydrogenase complex > components > flavoprotein component SDH1
Species: Durio zibethinus
Database: MapMan bin assignment (PLAZA 5.0)
Identifier: 2.3.6.1.1
Parent bin: Cellular respiration > tricarboxylic acid cycle > succinate dehydrogenase complex > components

Genes assigned to this bin (3):
- Duzib147G0476
- Duzib187G1849
- Duzib264G0324
